UMP biosynthesis via de novo pathway in Blastomyces parvus

Class: Pyrimidine metabolism. Proteins placed by automatic annotation (unreviewed entries).

Sub-pathway: (S)-dihydroorotate from bicarbonate
Step 2 of 3: aspartate carbamoyltransferase (EC 2.1.3.2); carbamoyl-phosphate synthase (glutamine-hydrolyzing) (EC 6.3.5.5); carbamoyl-phosphate synthase (ammonia) (EC 6.3.4.16); glutaminase (EC 3.5.1.2). Genes: GX51_00403 (A0A2B7XLQ2)
  carbamoyl phosphate + L-aspartate = N-carbamoyl-L-aspartate + phosphate + H(+) [RHEA:20013]
  hydrogencarbonate + L-glutamine + 2 ATP + H2O = carbamoyl phosphate + L-glutamate + 2 ADP + phosphate + 2 H(+) [RHEA:18633]
  hydrogencarbonate + NH4(+) + 2 ATP = carbamoyl phosphate + 2 ADP + phosphate + 2 H(+) [RHEA:18029]
  L-glutamine + H2O = L-glutamate + NH4(+) [RHEA:15889]

Sub-pathway: UMP from orotate
Step 1 of 2: orotate phosphoribosyltransferase (EC 2.4.2.10). Genes: GX51_01639 (A0A2B7XFD6)
  orotidine 5'-phosphate + diphosphate = orotate + 5-phospho-alpha-D-ribose 1-diphosphate [RHEA:10380]
Step 2 of 2: orotidine-5'-phosphate decarboxylase (EC 4.1.1.23). Genes: GX51_00973 (A0A2B7XIG0)
  orotidine 5'-phosphate + H(+) = UMP + CO2 [RHEA:11596]

Not placed at a step:
Other members. Genes: GX51_04474 (A0A2B7X1M4)
